# RNA processing > organelle machinery > ribonuclease activities > endoribonuclease (RNC3/4)

Organism: Dioscorea dumetorum
Source: MapMan bin assignment (PLAZA 5.0)

Genes assigned to this bin (1):
- DDU521G0326

Identifier: 16.11.1.8
Parent bin: RNA processing > organelle machinery > ribonuclease activities
